Organism: Coprinopsis cinerea okayama7#130. Proteins placed by automatic annotation (unreviewed entries).

Other members. Genes: CC1G_09006 (A8N9H1)

Pathway: glycerol degradation via glycerol kinase pathway (polyol metabolism) in Coprinopsis cinerea okayama7#130.
